Organism: Vreelandella glaciei. Proteins placed by automatic annotation (unreviewed entries).

Sub-pathway: glutaryl-CoA from L-lysine
Step 6 of 6: dihydrolipoyllysine-residue succinyltransferase (EC 2.3.1.61). Genes: odhB (HZS80_04185, A0A7Z0LQY9)
  N(6)-[(R)-dihydrolipoyl]-L-lysyl-[protein] + succinyl-CoA = N(6)-[(R)-S(8)-succinyldihydrolipoyl]-L-lysyl-[protein] + CoA [RHEA:15213]

Pathway: L-lysine degradation via saccharopine pathway (amino-acid degradation) in Vreelandella glaciei.
